Organism: Bradyrhizobium cajani. Proteins placed by automatic annotation (unreviewed entries).

Sub-pathway: (S)-tetrahydrodipicolinate from L-aspartate
Step 1 of 4: aspartate kinase (EC 2.7.2.4). Genes: GPL20_25845 (A0A844TBF3)
  L-aspartate + ATP = 4-phospho-L-aspartate + ADP [RHEA:23776]
Step 2 of 4: aspartate-semialdehyde dehydrogenase (EC 1.2.1.11). Genes: asd (GPL20_22835, A0A844TE42), asd (GPL20_35815, A0A844TGP2)
  L-aspartate 4-semialdehyde + phosphate + NADP(+) = 4-phospho-L-aspartate + NADPH + H(+) [RHEA:24284]
Step 3 of 4: 4-hydroxy-tetrahydrodipicolinate synthase (EC 4.3.3.7). Genes: dapA (GPL20_03360, A0A844T1J5), dapA (GPL20_05055, A0A844T7T7), dapA (GPL20_15315, A0A844TIF2)
  L-aspartate 4-semialdehyde + pyruvate = (2S,4S)-4-hydroxy-2,3,4,5-tetrahydrodipicolinate + H2O + H(+) [RHEA:34171]
Step 4 of 4: 4-hydroxy-tetrahydrodipicolinate reductase (EC 1.17.1.8). Genes: dapB (GPL20_22450, A0A844TMI0)
  (S)-2,3,4,5-tetrahydrodipicolinate + NADP(+) + H2O = (2S,4S)-4-hydroxy-2,3,4,5-tetrahydrodipicolinate + NADPH + H(+) [RHEA:35331]
  (S)-2,3,4,5-tetrahydrodipicolinate + NAD(+) + H2O = (2S,4S)-4-hydroxy-2,3,4,5-tetrahydrodipicolinate + NADH + H(+) [RHEA:35323]

Sub-pathway: LL-2,6-diaminopimelate from (S)-tetrahydrodipicolinate (succinylase route)
Step 1 of 3: 2,3,4,5-tetrahydropyridine-2,6-dicarboxylate N-succinyltransferase (EC 2.3.1.117). Genes: dapD (GPL20_36225, A0A844TT83)
  (S)-2,3,4,5-tetrahydrodipicolinate + succinyl-CoA + H2O = (S)-2-succinylamino-6-oxoheptanedioate + CoA [RHEA:17325]
Step 3 of 3: succinyl-diaminopimelate desuccinylase (EC 3.5.1.18). Genes: dapE (GPL20_06880, A0A844TCS7)
  N-succinyl-(2S,6S)-2,6-diaminopimelate + H2O = (2S,6S)-2,6-diaminopimelate + succinate [RHEA:22608]

Sub-pathway: DL-2,6-diaminopimelate from LL-2,6-diaminopimelate
Step 1 of 1: diaminopimelate epimerase (EC 5.1.1.7). Genes: dapF (GPL20_38265, A0A844TPL8)
  (2S,6S)-2,6-diaminopimelate = meso-2,6-diaminopimelate [RHEA:15393]

Sub-pathway: L-lysine from DL-2,6-diaminopimelate
Step 1 of 1: diaminopimelate decarboxylase (EC 4.1.1.20). Genes: lysA (GPL20_21045, A0A844THS9)
  meso-2,6-diaminopimelate + H(+) = L-lysine + CO2 [RHEA:15101]

Pathway: L-lysine biosynthesis via DAP pathway (amino-acid biosynthesis) in Bradyrhizobium cajani.
